Pathway: Inositol phosphate metabolism - Brumicola nitratireducens
KEGG pathway gni00562
Organism: Brumicola nitratireducens (Prokaryotes > Bacteria > other Gammaproteobacteria > Brumicola)
The steps and any description are KEGG's general ones. This genome's genes are matched to them by orthology.
Class: Metabolism > Carbohydrate metabolism

Reactions
- 1D-myo-Inositol 3-phosphate => myo-Inositol. 1D-myo-Inositol 3-phosphate + H2O <=> myo-Inositol + Orthophosphate (R01187, EC 3.1.3.25). Catalysed by myo-inositol-1(or 4)-monophosphatase: GNIT_1014.
- Inositol 1-phosphate => myo-Inositol. Inositol 1-phosphate + H2O <=> myo-Inositol + Orthophosphate (R01185, EC 3.1.3.25). Catalysed by myo-inositol-1(or 4)-monophosphatase: GNIT_1014.
- 3-Oxopropanoate => Acetyl-CoA. 3-Oxopropanoate + CoA + NAD+ <=> Acetyl-CoA + CO2 + NADH + H+ (R00705, EC 1.2.1.18, 1.2.1.27). Catalysed by malonate-semialdehyde dehydrogenase (acetylating) / methylmalonate-semialdehyde dehydrogenase: mmsA (GNIT_1999).
- 3-Oxopropanoate => Acetyl-CoA. 3-Oxopropanoate + CoA + NADP+ <=> Acetyl-CoA + CO2 + NADPH + H+ (R00706, EC 1.2.1.18). Catalysed by malonate-semialdehyde dehydrogenase (acetylating) / methylmalonate-semialdehyde dehydrogenase: mmsA.
- Glycerone phosphate => D-Glyceraldehyde 3-phosphate. D-Glyceraldehyde 3-phosphate <=> Glycerone phosphate (R01015, EC 5.3.1.1). Catalysed by triosephosphate isomerase (TIM): GNIT_2068.
- myo-Inositol 4-phosphate => myo-Inositol. myo-Inositol 4-phosphate + H2O <=> myo-Inositol + Orthophosphate (R01186, EC 3.1.3.25). Catalysed by myo-inositol-1(or 4)-monophosphatase: GNIT_1014.
